Organism: Maudiozyma saulgeensis. Proteins placed by automatic annotation (unreviewed entries).

Other members. Genes: KASA_0I00594G (A0A1X7R8Q0)

Pathway: S-adenosylmethioninamine biosynthesis (amine and polyamine biosynthesis) in Maudiozyma saulgeensis.
